EMBL GEMs Mesotoga prima MesG1 Ag 4 2: Exchange and demand reactions
Organism: Mesotoga prima MesG1 Ag 4 2
132 reactions.

Boundary reactions, extracellular space, both ways: (S)-Propane-1,2-diol; D-Glucose; H2O; H+; Bicarbonate; 2-Oxobutanoate; 2-Phosphoglycolate; L-Leucine; 3'-AMP; 3'-cmp; 3'-GMP; 3 Hydroxyphenylacetic acid; 3-Methylbutanoic acid; 3'-UMP; 4-Aminobenzoate; L-Alanine; Chloride; 5-Methylthio-D-ribose; L-Arabinose; Alpha-L-Arabinan (3 subunits); 4-Aminobutanoate; Acetoacetate; Acetaldehyde; Choline; Phosphate; Riboflavin; Ammonium; Agmatine; Aminoimidazole-riboside; 2-Oxoglutarate; L-Malate; D-Alanyl-D-alanine; L-Cysteine; D-Alanine; L-Threonine; L-Arginine; Cys-Gly; Maltose; Maltotriose; Starch n=1200 repeat units (300 repeat units amylose, 900 repeat units amylopectin, corresponds to potatoe starch); Amylose (n=300 repeat units, alpha-1,4-glc); N-Acetyl-D-glucosamine(anhydrous)N-Acetylmuramic acid; D Arabinose; Fe3+; Ornithine; Potassium; L-Proline; Beta-Alanine; Cellobiose; R R 2 3 Butanediol; Butyrate (n-C4:0); Benzoate; Calcium; Cellulose (n=6 repeating units); Cellulose (n=4 repeating units); Choline sulfate; Magnesium; Mn2+; Co2+; Zinc; Succinate; Formate; Oxalate; CO2; Coenzyme A; Cu2+; O2; L-Glutamate; Diacetyl; Deoxyribose; D-Galacturonate; Ethanolamine; Fe2+; Fructoselysine; L-Fucose; Fumarate; Sn-Glycero-3-phosphocholine; Sn-Glycero-3-phosphoethanolamine; D-Galactose; Galactitol; Reduced glutathione; D-Glucuronate; Glycerol 3-phosphate; Glycine betaine; Glycogen (n=1500 repeat units) (glc alpha 1,4/6 glc); Oxidized glutathione; Hydrogen peroxide; Hydrogen sulfide; L-Histidine; 4-Hydroxyphenylacetate; L-Isoleucine; Alpha L Arabinan; Lactose; Lipoate; Laminaribiose; Maltoheptaose; Maltotetraose; Mannobiose (beta-1,4); Mannotriose (beta-1,4); Mannotetraose; Melibiose; L-Methionine; Undecaprenyl diphosphate; Nitrous oxide; Nicotinate; NMN; Nitrite; Phthiocerol dimycocerosate A (Mtb); Putrescine; Pullulan (n=1200 repeat units, alpha-1,4 and alph-1,6 bounds); Pyridoxine; Sulfate; L-Valine; Raffinose; Ribitol; Spermidine; D-Ribose; L-Rhamnose; D-Sorbitol; Sulfur; Thiamin; Thymine; Trehalose; Undecaprenyl phosphate; Uracil; Xylan (12 backbone units, 3 glcur side chain); Xylan (4 backbone units, 1 glcur side chain); Xylan (8 backbone units, 2 glcur side chain); D-Xylose; L-Xylulose.

Boundary reactions, cytosol, leaves the system: 5'-deoxyribose; Lipoate (protein bound).